Organism: Saccharophagus degradans 2-40, genome GCF_000013665.1 (Gammaproteobacteria); 1 of 7 orthologous groups of one pathway present.

- DotG, Type IVB secretion/DNA transfer system protein DotG/IcmE, contains pentapeptide repeats (COG1357): SDE_RS00445 (WP_226986458.1, 596 aa), SDE_RS15350 (WP_011469410.1, 393 aa)
Not found in this genome: DotC (COG6034), DotD (COG6035), DotE (COG6036), DotF (COG6037), DotH (COG6038), DotN (COG6039)

Pathway or system: Type IVB secretion/DNA transfer system.
